Organism: Staphylococcus shinii. Proteins placed by automatic annotation (unreviewed entries).

Member: transketolase (EC 2.2.1.1). Genes: tkt (BU112_12945, A0A418ICD3)
  D-sedoheptulose 7-phosphate + D-glyceraldehyde 3-phosphate = aldehydo-D-ribose 5-phosphate + D-xylulose 5-phosphate [RHEA:10508]

Pathway: Calvin cycle (carbohydrate biosynthesis) in Staphylococcus shinii.
